AMP biosynthesis via de novo pathway in Micromonospora acroterricola

Class: Purine metabolism. Proteins placed by automatic annotation (unreviewed entries).

Sub-pathway: AMP from IMP
Step 1 of 2: adenylosuccinate synthase (EC 6.3.4.4). Genes: purA (DKT68_00305, A0A317DHZ3)
  IMP + L-aspartate + GTP = N(6)-(1,2-dicarboxyethyl)-AMP + GDP + phosphate + 2 H(+) [RHEA:15753]
Step 2 of 2: adenylosuccinate lyase (EC 4.3.2.2). Genes: DKT68_27050 (A0A317CTF3)
  N(6)-(1,2-dicarboxyethyl)-AMP = fumarate + AMP [RHEA:16853]
  (2S)-2-[5-amino-1-(5-phospho-beta-D-ribosyl)imidazole-4-carboxamido]succinate = 5-amino-1-(5-phospho-beta-D-ribosyl)imidazole-4-carboxamide + fumarate [RHEA:23920]
